Oxidative Phosphorylation in Ectothiorhodosinus mongolicus M9
Subsystem of EMBL GEMs Ectothiorhodosinus mongolicus M9, a genome-scale metabolic model of Ectothiorhodosinus mongolicus M9. It holds 10 reactions and 12 genes.
The model file names no subsystems; reactions are grouped by the subsystem or pathway that their identifiers have in BiGG, VMH, KEGG or MetaCyc, so a group may be only a fragment of its pathway.

1. L-Lactate dehydrogenase (ubiquinone), EC 1.1.2.3
   L-Lactate + Ubiquinone-8 => Pyruvate + Ubiquinol-8  (cytosol)
   Genes: WP_076756274.1 and WP_076756275.1 and WP_084178729.1

2. L-Lactate dehydrogenase (menaquinone), EC 1.1.2.3
   L-Lactate + Menaquinone 8 => Menaquinol 8 + Pyruvate  (cytosol)
   Genes: WP_076756274.1 and WP_076756275.1 and WP_084178729.1

3. NADH dehydrogenase (menaquinone-8 & 0 protons)
   H+ + Menaquinone 8 + NADH => Menaquinol 8 + NAD+  (cytosol)
   Genes: WP_076756082.1

4. NADH dehydrogenase (ubiquinone-8 )
   H+ + NADH + Ubiquinone-8 => NAD+ + Ubiquinol-8  (cytosol)
   Genes: WP_076755583.1

5. NADPH Quinone Reductase (Ubiquinone-8)
   H+ + NADPH + Ubiquinone-8 => NADP+ + Ubiquinol-8  (cytosol)
   Genes: WP_076754242.1

6. NADPH Quinone Reductase (Menaquinone-8)
   H+ + Menaquinone 8 + NADPH => Menaquinol 8 + NADP+  (cytosol)
   Genes: WP_076756082.1

7. NAD transhydrogenase, EC 1.6.1.3
   NAD+ + NADPH => NADH + NADP+  (cytosol)
   Genes: WP_076755375.1 and WP_076755376.1 and WP_076755377.1

8. Succinate dehyrdogenase
   FADH2 + Ubiquinone-8 => FAD + Ubiquinol-8  (cytosol)

9. Thioredoxin reductase (NADPH), EC 1.8.1.9
   H+ + NADPH + Oxidized thioredoxin => NADP+ + Reduced thioredoxin  (cytosol)
   Genes: WP_076753944.1 or WP_076756092.1 or (WP_076753944.1 and WP_076754869.1) or (WP_076753944.1 and WP_076756092.1)

10. Thiosulfate Dehydrogenase Demethylmenaquinol 8  periplasm
   2-Demethylmenaquinol 8 [cytosol] + 2 H+ [periplasm] + Thiosulfate [periplasm] => 2-Demethylmenaquinone 8 [cytosol] + 2 H+ [cytosol] + Hydrogen sulfide [periplasm] + Sulfite [periplasm]

Genes: WP_076756274.1, WP_076756275.1, WP_084178729.1, WP_076756082.1, WP_076755583.1, WP_076754242.1, WP_076755375.1, WP_076755376.1, WP_076755377.1, WP_076753944.1, WP_076756092.1, WP_076754869.1